Urea degradation in Pseudaestuariivita atlantica

Class: Nitrogen metabolism. Proteins placed by automatic annotation (unreviewed entries).

Sub-pathway: CO(2) and NH(3) from urea (urease route)
Step 1 of 1: urease (EC 3.5.1.5). Genes: ureB (ATO11_05930, A0A0L1JSZ9), ureC (ATO11_05955, A0A0L1JT04), ureA (ATO11_05920, A0A0L1JT56)
  urea + 2 H2O + H(+) = hydrogencarbonate + 2 NH4(+) [RHEA:20557]
